Organism: Acidipropionibacterium acidipropionici ATCC 4875, genome GCF_000310065.1 (Actinomycetota); 26 of 67 orthologous groups of one pathway present.

- DusA, tRNA-dihydrouridine synthase (COG0042; EC 1.3.1.91): PACID_RS09070 (WP_076692542.1, 397 aa)
  (1) 5,6-dihydrouridine(20) in tRNA + NADP(+) = uridine(20) in tRNA + NADPH + H(+). (2) 5,6-dihydrouridine(20) in tRNA + NAD(+) = uridine(20) in tRNA + NADH + H(+)
- MiaA, tRNA A37 N6-isopentenylltransferase MiaA (COG0324; EC 2.5.1.75): PACID_RS07845 (WP_015070313.1, 310 aa)
  adenosine(37) in tRNA + dimethylallyl diphosphate = N(6)-dimethylallyladenosine(37) in tRNA + diphosphate
- MiaB, tRNA A37 methylthiotransferase MiaB (COG0621; EC 2.8.4.3): PACID_RS07470 (WP_028701586.1, 474 aa), PACID_RS07520 (WP_028701588.1, 491 aa)
  N(6)-dimethylallyladenosine(37) in tRNA + (sulfur carrier)-SH + AH2 + 2 S-adenosyl-L-methionine = 2-methylsulfanyl-N(6)-dimethylallyladenosine(37) in tRNA + (sulfur carrier)-H + 5'-deoxyadenosine + L-methionine + A + S-adenosyl-L-homocysteine + 2 H(+)
- TsaB, tRNA A37 threonylcarbamoyladenosine modification protein TsaB (COG1214): PACID_RS12275 (WP_015071177.1, 232 aa)
- TsaC, tRNA A37 threonylcarbamoyladenosine synthetase subunit TsaC/SUA5/YrdC (COG0009; EC 2.7.7.87): PACID_RS08205 (WP_015070383.1, 206 aa)
  L-threonine + hydrogencarbonate + ATP = L-threonylcarbamoyladenylate + diphosphate + H2O
- TsaD, tRNA A37 threonylcarbamoyltransferase TsaD (COG0533; EC 2.3.1.234): PACID_RS12265 (WP_015071175.1, 347 aa)
  L-threonylcarbamoyladenylate + adenosine(37) in tRNA = N(6)-L-threonylcarbamoyladenosine(37) in tRNA + AMP + H(+)
- Trm11, tRNA G10 N-methylase Trm11 (COG1041; EC 2.1.1.214): PACID_RS13960 (WP_015071518.1, 336 aa)
  guanosine(10) in tRNA + S-adenosyl-L-methionine = N(2)-methylguanosine(10) in tRNA + S-adenosyl-L-homocysteine + H(+)
- TrmB, tRNA G46 N7-methylase TrmB (COG0220; EC 2.1.1.33): PACID_RS12360 (WP_233419755.1, 285 aa)
  guanosine(46) in tRNA + S-adenosyl-L-methionine = N(7)-methylguanosine(46) in tRNA + S-adenosyl-L-homocysteine
- TrmD, tRNA G37 N-methylase TrmD (COG0336; EC 2.1.1.228): PACID_RS10485 (WP_051143659.1, 246 aa)
  guanosine(37) in tRNA + S-adenosyl-L-methionine = N(1)-methylguanosine(37) in tRNA + S-adenosyl-L-homocysteine + H(+)
- MnmA, tRNA U34 2-thiouridine synthase MnmA/TrmU, contains the PP-loop ATPase domain (COG0482; EC 2.8.1.13): PACID_RS09375 (WP_015070608.1, 365 aa)
  S-sulfanyl-L-cysteinyl-[protein] + uridine(34) in tRNA + AH2 + ATP = 2-thiouridine(34) in tRNA + L-cysteinyl-[protein] + A + AMP + diphosphate + H(+)
- PcnB, tRNA nucleotidyltransferase/poly(A) polymerase (COG0617; EC 2.7.7.72): PACID_RS16365 (WP_015072011.1, 515 aa)
  a tRNA precursor + 2 CTP + ATP = a tRNA with a 3' CCA end + 3 diphosphate
- Gcd14, tRNA A58 N-methylase Trm61 (COG2519; EC 2.1.1.220): PACID_RS08610 (WP_015070461.1, 534 aa)
  adenosine(58) in tRNA + S-adenosyl-L-methionine = N(1)-methyladenosine(58) in tRNA + S-adenosyl-L-homocysteine + H(+)
- SpoU, tRNA G18 (ribose-2'-O)-methylase SpoU (COG0566; EC 2.1.1.34): PACID_RS03880 (WP_041707442.1, 192 aa), PACID_RS04095 (WP_015069590.1, 326 aa), PACID_RS04990 (WP_015069758.1, 277 aa), PACID_RS10925 (WP_028701919.1, 271 aa)
  guanosine(18) in tRNA + S-adenosyl-L-methionine = 2'-O-methylguanosine(18) in tRNA + S-adenosyl-L-homocysteine + H(+)
- TadA, tRNA(Arg) A34 adenosine deaminase TadA (COG0590; EC 3.5.4.33): PACID_RS06740 (WP_015070097.1, 167 aa), PACID_RS14970 (WP_028700871.1, 147 aa)
  adenosine(34) in tRNA + H2O + H(+) = inosine(34) in tRNA + NH4(+)
- RluF, tRNA(Tyr)-35 pseudouridylate synthase RluF (COG1187): PACID_RS10205 (WP_015070771.1, 247 aa)
- Tgt, Queuine/archaeosine tRNA-ribosyltransferase (COG0343; EC 2.4.2.29): PACID_RS06975 (WP_015070142.1, 417 aa)
  7-aminomethyl-7-carbaguanine + guanosine(34) in tRNA = 7-aminomethyl-7-carbaguanosine(34) in tRNA + guanine
- TilS, tRNA(Ile)-lysidine synthase TilS/MesJ or tRNA-C32 2-thiocytidine synthase TtcA (COG0037; EC 6.3.4.19;EC 2.8.1.-): PACID_RS13945 (WP_015071515.1, 329 aa)
  cytidine(34) in tRNA(Ile2) + L-lysine + ATP = lysidine(34) in tRNA(Ile2) + AMP + diphosphate + H(+)
- Trm4, tRNA-C34 or C48 C5-methylase Trm4/Trm9 (COG0144; EC:2.1.1.229;EC 2.1.1.-): PACID_RS08630 (WP_015070465.1, 454 aa)
  5-(carboxymethyl)uridine(34) in tRNA + S-adenosyl-L-methionine = 5-(2-methoxy-2-oxoethyl)uridine(34) in tRNA + S-adenosyl-L-homocysteine
- TrmA, tRNA/tmRNA/rRNA uracil-C5-methylase, TrmA/RlmC/RlmD family (COG2265; EC 2.1.1.35;EC 2.1.1.189;EC 2.1.1.190): PACID_RS08025 (WP_036938476.1, 408 aa), PACID_RS12235 (WP_015071169.1, 399 aa)
  uridine(54) in tRNA + S-adenosyl-L-methionine = 5-methyluridine(54) in tRNA + S-adenosyl-L-homocysteine + H(+); uridine(747) in 23S rRNA + S-adenosyl-L-methionine = 5-methyluridine(747) in 23S rRNA + S-adenosyl-L-homocysteine + H(+); uridine(1939) in 23S rRNA + S-adenosyl-L-methionine = 5-methyluridine(1939) in 23S rRNA + S-adenosyl-L-homocysteine + H(+)
- Dcm, tRNA-C38 C5-methylase DNMT2/TRDMT1 (COG0270; EC 2.1.1.204): PACID_RS00450 (WP_015068863.1, 329 aa)
  cytidine(38) in tRNA + S-adenosyl-L-methionine = 5-methylcytidine(38) in tRNA + S-adenosyl-L-homocysteine + H(+)
- CmoB, tRNA-U34 carboxymethyltransferase CmoB (COG0500; EC 2.5.1.-): PACID_RS05805 (WP_015069912.1, 215 aa)
- CmoM, tRNA-U34 5-carboxymethoxyuridine methylase CmoM (COG2227; EC:2.1.1.-): PACID_RS08515 (WP_041708203.1, 466 aa), PACID_RS13745 (WP_015071473.1, 271 aa)
- TapT, tRNA-U47 aminocarboxypropyltransferase TapT (COG1187; EC:2.5.1.25): PACID_RS10205 (WP_015070771.1, 247 aa)
  a uridine in tRNA + S-adenosyl-L-methionine = a 3-[(3S)-3-amino-3-carboxypropyl]uridine in tRNA + S-methyl-5'-thioadenosine + H(+)
- TrmR, tRNA 5-hydroxyU34 O-methylase TrmR/YrrM (COG4122; EC 2.1.1.-): PACID_RS05770 (WP_015069905.1, 217 aa), PACID_RS10130 (WP_015070755.1, 188 aa)
- TruA, tRNA-U38,U39,U40 pseudouridine synthase TruA (COG0101; EC 5.4.99.12): PACID_RS12365 (WP_015071195.1, 296 aa)
  uridine(38/39/40) in tRNA = pseudouridine(38/39/40) in tRNA
- TruB, tRNA-U55 pseudouridine synthase TruB (COG0130; EC 5.4.99.25): PACID_RS10680 (WP_015070859.1, 295 aa)
  uridine(55) in tRNA = pseudouridine(55) in tRNA
Not found in this genome: MiaE (COG4445), TsaE (COG0802), TcdA (COG1179), Bud32 (COG3642), Pcc1 (COG2892), MnmC (COG4121), MnmE (COG0486), MnmG (COG0445), QueA (COG0809), QueC (COG0603), QueD (COG0720), QueE (COG0602), QueFC (COG0780), QueG (COG1600), CCA1 (COG1746), Cgi121 (COG1617), Pus10 (COG1258), SEN2 (COG1676), SelU (COG2603), Tan1 (COG1818), Thg1 (COG4021), TiaS (COG1571), TmcA (COG1444), TmcAL (COG1323), Trl1 (COG5324), Trm5 (COG2520), Trm7 (COG0293), TrmFO (COG1206), TrmJ (COG0565), TrmK (COG2384), TrmL (COG0219), TrmN6 (COG4123), TrmO (COG1720), TrmY (COG1901), Trm1 (COG1867), Trm10 (COG2419), Trm14 (COG0116), TruD (COG0585), Tyw1 (COG0731), Tyw3 (COG1590),  (COG2117)

Pathway or system: tRNA modification.
